AGORA2 Pantoea agglomerans 3, a genome-scale metabolic model of Pantoea agglomerans 3: subsystems with one or two reactions
Reactions are grouped by the subsystem they have in other AGORA2 strains.

1. Salicylate hydroxylase (EC 1.14.13.1)
   1-Hydroxy-2-naphthoate + 2 proton + Nicotinamide adenine dinucleotide - reduced + O2 → 1,2-Naphthalenediol + Carbon dioxide + Water + Nicotinamide adenine dinucleotide  (cytoplasm)
   Genes: Pantoea_agglomerans_3__.RAST.CDS.1146
2. salicylate,NADH:oxygen oxidoreductase (1-hydroxylating, decarboxylating), EC 1.14.13.1
   proton + Nicotinamide adenine dinucleotide - reduced + O2 + Salicylic acid, o-Hydroxybenzoic acid → Catechol + Carbon dioxide + Water + Nicotinamide adenine dinucleotide  (cytoplasm)
   Genes: Pantoea_agglomerans_3__.RAST.CDS.1146
Subsystem: Polycyclic aromatic hydrocarbon degradation

1. 3-Hydroxypropionyl-CoA hydro-lyase
   3-hydroxypropanoyl-CoA(4-) ⇌ Water + acryloyl-CoA(4-)  (cytoplasm)
   Genes: Pantoea_agglomerans_3__.RAST.CDS.2853 or Pantoea_agglomerans_3__.RAST.CDS.405
Subsystem: Carbon fixation pathways in prokaryotes

1. Acylamide aminohydrolase, EC 3.5.1.4
   Benzamide + Water → benzoate + Ammonium  (cytoplasm)
   Genes: Pantoea_agglomerans_3__.RAST.CDS.2042
Subsystem: Aminobenzoate degradation

1. Benzamide diffusion extracellular to periplasm
   Benzamide [extracellular] ⇌ Benzamide [periplasm]
Subsystem: Transport, extracellular

1. isochorismatase, EC 3.3.2.1
   Water + Isochorismate → 2,3-Dihydro-2,3-dihydroxybenzoate + Pyruvate  (cytoplasm)
   Genes: Pantoea_agglomerans_3__.RAST.CDS.2648 or Pantoea_agglomerans_3__.RAST.CDS.697 or Pantoea_agglomerans_3__.RAST.CDS.2776 or Pantoea_agglomerans_3__.RAST.CDS.4078
2. 2,3-dihydro-2,3-dihydroxybenzoate dehydrogenase, EC 1.3.1.28
   2,3-Dihydro-2,3-dihydroxybenzoate + Nicotinamide adenine dinucleotide ⇌ 2,3-Dihydroxybenzoate + proton + Nicotinamide adenine dinucleotide - reduced  (cytoplasm)
   Genes: Pantoea_agglomerans_3__.RAST.CDS.2649
Subsystem: Biosynthesis of siderophore group nonribosomal peptides

1. Glucose-1-Phosphate Thymidylyltransferase, EC 2.7.7.24
   dTTP + D-Glucose 1-phosphate + proton → dTDP-glucose(2-) + Diphosphate  (cytoplasm)
   Genes: Pantoea_agglomerans_3__.RAST.CDS.588 or Pantoea_agglomerans_3__.RAST.CDS.2904
2. DTDPglucose 4, 6-Dehydratase, EC 4.2.1.46
   dTDP-glucose(2-) → dTDP-4-dehydro-6-deoxy-alpha-D-glucose(2-) + Water  (cytoplasm)
   Genes: Pantoea_agglomerans_3__.RAST.CDS.968 or Pantoea_agglomerans_3__.RAST.CDS.586
Subsystem: Nucleotide sugar metabolism

1. glutamyl-tRNA reductase, EC 1.2.1.70
   L-Glutamyl-tRNA(Glu) + proton + Nicotinamide adenine dinucleotide phosphate - reduced → L-Glutamate 1-semialdehyde + Nicotinamide adenine dinucleotide phosphate + tRNA (Glu)  (cytoplasm)
   Genes: Pantoea_agglomerans_3__.RAST.CDS.1456
2. Glutamyl-tRNA synthetase, EC 6.1.1.17
   ATP + L-glutamate + tRNA (Glu) → AMP + L-Glutamyl-tRNA(Glu) + Diphosphate  (cytoplasm)
   Genes: Pantoea_agglomerans_3__.RAST.CDS.335
Subsystem: tRNA Charging

1. GTP Cyclohydrolase I, EC 3.5.4.16
   GTP + Water → 7,8-dihydroneopterin 3-triphosphate(4-) + Formate + proton  (cytoplasm)
   Genes: Pantoea_agglomerans_3__.RAST.CDS.527
Subsystem: Tetrahydrobiopterin metabolism

1. Carboxylic Acid Dissociation, EC 4.2.1.1
   Carbon dioxide + Water ⇌ proton + Bicarbonate  (cytoplasm)
   Genes: Pantoea_agglomerans_3__.RAST.CDS.1844 or Pantoea_agglomerans_3__.RAST.CDS.2366 or Pantoea_agglomerans_3__.RAST.CDS.3585 or Pantoea_agglomerans_3__.RAST.CDS.920
Subsystem: Miscellaneous

1. H+/K+ Gastric/Non-Gastric P-ATPase And ABC ATPase, periplasmatic, EC 3.6.3.10, 3.6.3.12
   ATP [cytoplasm] + Water [cytoplasm] + potassium [periplasm] → ADP [cytoplasm] + proton [periplasm] + potassium [cytoplasm] + hydrogenphosphate [cytoplasm]
2. NAD(P) transhydrogenase, periplasmatic, EC 1.6.1.1
   2 proton [periplasm] + Nicotinamide adenine dinucleotide - reduced [cytoplasm] + Nicotinamide adenine dinucleotide phosphate [cytoplasm] → 2 proton [cytoplasm] + Nicotinamide adenine dinucleotide [cytoplasm] + Nicotinamide adenine dinucleotide phosphate - reduced [cytoplasm]
Subsystem: Drug metabolism

1. Isopentenyl-Diphosphate D-Isomerase, EC 5.3.3.2
   Isopentenyl diphosphate ⇌ Dimethylallyl diphosphate  (cytoplasm)
   Genes: Pantoea_agglomerans_3__.RAST.CDS.1892
Subsystem: Squalene and cholesterol synthesis

1. nitric oxide dioxygenase, EC 1.14.12.17
   Nicotinamide adenine dinucleotide - reduced + 2 Nitric oxide + 2 O2 → proton + Nicotinamide adenine dinucleotide + 2 Nitrate  (cytoplasm)
   Genes: Pantoea_agglomerans_3__.RAST.CDS.221
2. nitric oxide dioxygenase, EC 1.14.12.17
   Nicotinamide adenine dinucleotide phosphate - reduced + 2 Nitric oxide + 2 O2 → proton + Nicotinamide adenine dinucleotide phosphate + 2 Nitrate  (cytoplasm)
   Genes: Pantoea_agglomerans_3__.RAST.CDS.221
Subsystem: Nitrogen metabolism

1. Inorganic Diphosphatase, EC 3.6.1.1
   Water + Diphosphate → proton + 2 hydrogenphosphate  (cytoplasm)
   Genes: Pantoea_agglomerans_3__.RAST.CDS.3537
Subsystem: Oxidative phosphorylation

1. RE1944, EC 2.3.1.65
   ATP + Lipoate ⇌ lipoyl-AMP(1-) + Diphosphate  (cytoplasm)
   Genes: Pantoea_agglomerans_3__.RAST.CDS.3963 or Pantoea_agglomerans_3__.RAST.CDS.2503
Subsystem: Lipoate metabolism